MapMan bin: 15 > 2 > 1 > 1 > 6
Species: Solanum tuberosum
Database: MapMan bin assignment (Mercator4 v7, UniTato)
Identifier: 15.2.1.1.6
Parent bin: RNA processing > pre-RNA group-I/-II intron splicing > PPR-type RNA splicing factor activities > mitochondrial PPR-type RNA splicing factor activities

Genes assigned to this bin (1):
- Soltu.DM.03G035860
